Glutathione metabolism in Achromobacter pestifer

Class: Sulfur metabolism. Proteins placed by automatic annotation (unreviewed entries).

Member: gamma-glutamyltransferase (EC 2.3.2.2); glutathione gamma-glutamate hydrolase (EC 3.4.19.13). Genes: ggt_1 (LMG3431_01307, A0A6S6Z6H9)
  an N-terminal (5-L-glutamyl)-[peptide] + an alpha-amino acid = 5-L-glutamyl amino acid + an N-terminal L-alpha-aminoacyl-[peptide] [RHEA:23904]
  an S-substituted glutathione + H2O = an S-substituted L-cysteinylglycine + L-glutamate [RHEA:59468]
  glutathione + H2O = L-cysteinylglycine + L-glutamate [RHEA:28807]
Member: glutathione gamma-glutamate hydrolase (EC 3.4.19.13); gamma-glutamyltransferase (EC 2.3.2.2). Genes: ywrD_2 (LMG3431_01513, A0A6S6YPV9), ywrD_1 (LMG3431_01226, A0A6S6YU57), ggt (FOC84_32425, A0A7D4E1W4), ggt (FOC84_22600, A0A7D4EC51), ggt (FOC84_10540, A0A7D4HQH1)
  glutathione + H2O = L-cysteinylglycine + L-glutamate [RHEA:28807]
  an N-terminal (5-L-glutamyl)-[peptide] + an alpha-amino acid = 5-L-glutamyl amino acid + an N-terminal L-alpha-aminoacyl-[peptide] [RHEA:23904]
  an S-substituted glutathione + H2O = an S-substituted L-cysteinylglycine + L-glutamate [RHEA:59468]
Member: glutathione gamma-glutamate hydrolase (EC 3.4.19.13); gamma-glutamyltransferase (EC 2.3.2.2). Genes: ggt (FOC84_07790, A0A7D4HXV1)
  an S-substituted glutathione + H2O = an S-substituted L-cysteinylglycine + L-glutamate [RHEA:59468]
  an N-terminal (5-L-glutamyl)-[peptide] + an alpha-amino acid = 5-L-glutamyl amino acid + an N-terminal L-alpha-aminoacyl-[peptide] [RHEA:23904]
  glutathione + H2O = L-cysteinylglycine + L-glutamate [RHEA:28807]
Member: glutathione gamma-glutamate hydrolase (EC 3.4.19.13); gamma-glutamyltransferase (EC 2.3.2.2). Genes: ggt_2 (LMG3431_05788, A0A6S7A150)
  an S-substituted glutathione + H2O = an S-substituted L-cysteinylglycine + L-glutamate [RHEA:59468]
  glutathione + H2O = L-cysteinylglycine + L-glutamate [RHEA:28807]
  an N-terminal (5-L-glutamyl)-[peptide] + an alpha-amino acid = 5-L-glutamyl amino acid + an N-terminal L-alpha-aminoacyl-[peptide] [RHEA:23904]
